MapMan bin: Protein modification > glycosylation > N-linked glycosylation > dolichol-phosphate-linked oligosaccharide precursor assembly > ALG13-ALG14 UDP-N-acetylglucosamine transferase heterodimer > catalytic component ALG13
Species: Davidia involucrata
Database: MapMan bin assignment (PLAZA 5.0)
Identifier: 18.1.1.4.2.1
Parent bin: Protein modification > glycosylation > N-linked glycosylation > dolichol-phosphate-linked oligosaccharide precursor assembly > ALG13-ALG14 UDP-N-acetylglucosamine transferase heterodimer

Genes assigned to this bin (2):
- Dinv23968
- Dinv40263
